A KEGG organism pathway
Organism: Allochromatium tepidum (Prokaryotes > Bacteria > other Gammaproteobacteria > Allochromatium)
Derived from the reference map by orthology, which does not show that the pathway is active here.

Interactions and regulation (reference wiring, genes placed by orthology)
  Orthophosphate is linked to the complex of pstB + Atep_06670 [pstA] + Atep_06660 [pstC] + Atep_06650 [pstS]/Atep_11180 [pstS] (relation type not given).
  Lipopolysaccharide is linked to the complex of Atep_26750 [wzt]/Atep_27580 [wzt] + Atep_26850 [wzm]/Atep_27570 [wzm] (relation type not given).
  Molybdate is linked to the complex of modD + modB + modA_1/modA_2 (relation type not given).
  Lipoprotein is linked to the complex of lolD + Atep_01340 [lolC_E_F] (relation type not given).
  Putrescine is linked to the complex of Atep_13790 [potI] + Atep_13810 [potG] + potF + Atep_13800 [potH] (relation type not given).
  Lipopolysaccharide is linked to the complex of Atep_26030 [lptB] + lptG + Atep_16070 [lptF] (relation type not given).
  Heme is linked to the complex of ccmA + ccmB + ccmC (relation type not given).
  Phospholipid is linked to the complex of Atep_25980 [mlaF] + yrbE + Atep_25950 [mlaC] + Atep_25960 [mlaD] + Atep_25940 [mlaB] (relation type not given).
  Zinc cation is linked to the complex of Atep_16920 [znuC] + Atep_16930 [znuB] + Atep_11840 [znuA] (relation type not given).
  Cobalt ion is linked to the complex of Atep_12740 [cbiQ] + cbiM + cbiO (relation type not given).
  Nickel is linked to the complex of Atep_12740 [cbiQ] + cbiM + cbiO + Atep_12770 [cbiK] (relation type not given).

Genes
  modA_1 (Atep_11070): molybdate ABC transporter substrate-binding protein [K02020]
  modA_2 (Atep_11080): molybdate-binding periplasmic protein ModA [K02020]
  modB (Atep_11050): molybdenum transporter ModB [K02018]
  modD (Atep_11040): molybdenum import ATP-binding protein ModC [K02017; EC 7.3.2.5]
  potF (Atep_13820): putrescine-binding periplasmic protein [K11073]
  Atep_13790: putrescine ABC transporter permease PotI [K11074]
  Atep_13800: putrescine ABC transporter permease [K11075]
  Atep_13810: polyamine-transporting ATPase [K11076; EC 7.6.2.16]
  Atep_25950: hypothetical protein [K07323]
  Atep_25960: outer membrane lipid asymmetry maintenance protein MlaD [K02067]
  yrbE (Atep_25970): ABC transporter permease [K02066]
  Atep_25940: hypothetical protein [K07122]
  Atep_25980: ABC transporter ATP-binding protein [K02065]
  Atep_06650: phosphate ABC transporter substrate-binding protein [K02040]
  Atep_11180: phosphate ABC transporter substrate-binding protein [K02040]
  Atep_06660: phosphate transport system permease protein [K02037]
  Atep_06670: phosphate transport system permease protein PstA [K02038]
  pstB (Atep_06680): phosphate import ATP-binding protein PstB [K02036; EC 7.3.2.1]
  Atep_11840: cation ABC transporter substrate-binding protein [K09815]
  Atep_16930: metal ABC transporter permease [K09816]
  Atep_16920: ABC transporter ATP-binding protein [K09817; EC 7.2.2.20]
  cbiM (Atep_12760): cobalt transporter CbiM [K02007]
  Atep_12740: hypothetical protein [K02008]
  cbiO (Atep_12730): cobalt ABC transporter ATP-binding protein [K02006]
  Atep_12770: lipoprotein [K10094]
  Atep_12750: hypothetical protein [K16915]
  Atep_26850: transport permease protein [K09690]
  Atep_27570: putative O-antigen/lipopolysaccharide transport integral membrane protein ABC transporter RfbD [K09690]
  Atep_26750: sugar ABC transporter ATP-binding protein [K09691; EC 7.5.2.14]
  Atep_27580: ABC transporter ATP-binding protein [K09691; EC 7.5.2.14]
  Atep_01340: hypothetical protein [K09808]
  lolD (Atep_01350): lipoprotein-releasing system ATP-binding protein LolD [K09810; EC 7.6.2.-]
  Atep_09710: hypothetical protein [K02196]
  ccmC (Atep_09720): heme export protein [K02195]
  ccmB (Atep_09750): heme exporter protein [K02194]
  ccmA (Atep_09760): cytochrome c biogenesis ATP-binding export protein CcmA [K02193; EC 7.6.2.5]
  Atep_16070: hypothetical protein [K07091]
  lptG (Atep_23540): LPS export ABC transporter permease LptG [K11720]
  Atep_26030: ABC transporter ATP-binding protein [K06861; EC 7.5.2.5]
  ftsX (Atep_28530): cell division protein FtsX [K09811]
  ftsE (Atep_28520): cell division ATP-binding protein FtsE [K09812]
  msbA (Atep_20130): lipid [K11085; EC 7.5.2.6]
  Atep_15710: metal ABC transporter permease [K24821]
  aprD (Atep_26880): alkaline protease secretion ATP-binding protein AprD [K12536]
  cydC (Atep_11750): thiol reductant ABC exporter subunit CydC [K16012]
  cydD (Atep_11760): thiol reductant ABC exporter subunit CydD [K16013]
  Atep_23750: ABC transporter ATP-binding protein [K02471]

Compounds on the reference map, across all species
Orthophosphate; L-Glutamate; D-Glucose; Heme; Manganese; Glycine; Zinc cation; L-Alanine; L-Lysine; L-Aspartate; Glutathione; Sulfate; L-Arginine; L-Glutamine; L-Serine; Copper; L-Ornithine; L-Phenylalanine; Urea; Nitrite; Sucrose; sn-Glycerol 3-phosphate; D-Fructose; Oligopeptide; Dipeptide; Choline; Glycerol; Biotin; D-Ribose; L-Leucine; Putrescine; L-Histidine; myo-Inositol; N-Acetyl-D-glucosamine; L-Proline; L-Amino acid; D-Mannose; Cobalt ion; D-Xylose; L-Valine; Cellobiose; L-Threonine; Maltose; Adenosine; Lactose; Nitrate; Taurine; Riboflavin; L-Arabinose; HCO3-; Nickel; Inosine; Uridine; Spermidine; Thiosulfate; Deoxyguanosine; D-Galacturonate; Lipopolysaccharide; Thiamine; Xylitol; Guanosine; Mannitol; L-Isoleucine; 5-Aminolevulinate; Pectate; Cytidine; Carnitine; L-Cystine; Raffinose; Erythritol; Deoxyuridine; Deoxyadenosine; Betaine; D-Sorbitol; D-Methionine; Phospholipid; Deoxycytidine; Choline sulfate; Cyclomaltodextrin; alpha,alpha-Trehalose; Orthophosphoric monoester; Hydroxyproline; Inositol 1-phosphate; 4-Trimethylammoniobutanoate; 4-Amino-5-hydroxymethyl-2-methylpyrimidine; Sodium cation; Cyanate; D-Allose; Phthalate; Xylobiose; Bacitracin; Chitobiose; Nopaline; D-Rhamnose; Xanthosine; Lipoprotein; Maltotriose; Maltodextrin; Oleandomycin; Isomaltotriose; Digalacturonate; 2-Aminoethylphosphonate; Galactose oligosaccharide; Methyl beta-D-galactoside; (E)-4-(Trimethylammonio)but-2-enoate; Octopine; Ciprofloxacin; Melibiose; Deoxyinosine; Vitamin B12; Fe(III)hydroxamate; Fe(III)dicitrate; Fe-enterobactin; Molybdate; Norfloxacin; Capsular polysaccharide; Lipo-oligosaccharide; Teichoic acid; Hemine; Sparfloxacin; Moxifloxacin; Polymyxin B; Colistin sulfate; Fe2+; Fe3+; Alkanesulfonate; Coelichelin; AI-2; Mannopine; Nickel(2+); N-Formyl-4-amino-5-aminomethyl-2-methylpyrimidine; alpha-1,5-L-Arabinobiose; alpha-1,5-L-Arabinotriose; alpha-1,5-L-Arabinotetraose; Aldotetraouronic acid; Tungstate; D-Galactofuranose; S-Methyl-L-cysteine; Maltotetraose

Name of this pathway: ABC transporters - Allochromatium tepidum
KEGG pathway atep02010
Class: Environmental Information Processing > Membrane transport

The ATP-binding cassette (ABC) transporters form one of the largest known protein families, and are widespread in bacteria, archaea, and eukaryotes. They couple ATP hydrolysis to active transport of a wide variety of substrates such as ions, sugars, lipids, sterols, peptides, proteins, and drugs. The structure of a prokaryotic ABC transporter usually consists of three components; typically two integral membrane proteins each having six transmembrane segments, two peripheral proteins that bind and hydrolyze ATP, and a periplasmic (or lipoprotein) substrate-binding protein. Many of the genes for the three components form operons as in fact observed in many bacterial and archaeal genomes. On the other hand, in a typical eukaryotic ABC transporter, the membrane spanning protein and the ATP-binding protein are fused, forming a multi-domain protein with the membrane-spanning domain (MSD) and the nucleotide-binding domain (NBD).
